# Nitrogen metabolism - Acinetobacter calcoaceticus
KEGG pathway acal00910
Organism: Acinetobacter calcoaceticus (Prokaryotes > Bacteria > other Gammaproteobacteria > Acinetobacter)
The steps and any description are KEGG's general ones. This genome's genes are matched to them by orthology.
Class: Metabolism > Energy metabolism

[Assimilatory nitrate reduction, nitrate => ammonia (module M00531, partly present)]
Step 1: Nitrate <=> Nitrite. Nitrite + Acceptor + H2O <=> Nitrate + Reduced acceptor (R00798, EC 1.7.99.-). Catalysed by assimilatory nitrate reductase catalytic subunit: BUM88_11460.
Step 2: Nitrite => Ammonia. Ammonia + 3 NAD+ + 2 H2O <=> Nitrite + 3 NADH + 3 H+ (R00787, EC 1.7.1.15, 1.7.1.4). Catalysed by nitrite reductase (NADH) large subunit: BUM88_11470; nitrite reductase [NAD(P)H] large subunit: BUM88_11465. Alternatively: Ammonia + 3 NADP+ + 2 H2O <=> Nitrite + 3 NADPH + 3 H+ (R00789, EC 1.7.1.4). Catalysed by nitrite reductase [NAD(P)H] large subunit: BUM88_11465.

[Further reactions]
* Ammonia => L-Glutamine. ATP + L-Glutamate + Ammonia <=> ADP + Orthophosphate + L-Glutamine (R00253, EC 6.3.1.2). Catalysed by glutamine synthetase: BUM88_14095, BUM88_13430.
* L-Glutamate <=> Ammonia. L-Glutamate + NAD+ + H2O <=> 2-Oxoglutarate + Ammonia + NADH + H+ (R00243, EC 1.4.1.3). Catalysed by glutamate dehydrogenase (NAD(P)+): BUM88_17670.
* L-Glutamate <=> Ammonia. L-Glutamate + NADP+ + H2O <=> 2-Oxoglutarate + Ammonia + NADPH + H+ (R00248, EC 1.4.1.13, 1.4.1.3, 1.4.1.4). Catalysed by glutamate dehydrogenase (NAD(P)+): BUM88_17670; glutamate dehydrogenase (NADP+): BUM88_04970; glutamate synthase (NADPH) large chain: BUM88_17930; glutamate synthase (NADPH) small chain: BUM88_17925.
* L-Glutamine => L-Glutamate. 2 L-Glutamate + NADP+ <=> L-Glutamine + 2-Oxoglutarate + NADPH + H+ (R00114, EC 1.4.1.13). Catalysed by glutamate synthase (NADPH) large chain: BUM88_17930; glutamate synthase (NADPH) small chain: BUM88_17925.
* CO2 => HCO3-. HCO3- + H+ <=> CO2 + H2O (R10092, EC 4.2.1.1). Catalysed by carbonic anhydrase: BUM88_04750, BUM88_18115.
* 2-Nitropropane => Nitrite. Ethylnitronate + Oxygen + Reduced FMN <=> Acetaldehyde + Nitrite + FMN + H2O (R00025, EC 1.13.12.16). Catalysed by nitronate monooxygenase: BUM88_14625, BUM88_13960.

[Other genes on the map]
* BUM88_13320: MFS transporter [K02575]
